UMP biosynthesis via salvage pathway in Shewanella denitrificans OS217

Class: Pyrimidine metabolism. Proteins placed by automatic annotation (unreviewed entries).

Sub-pathway: uracil from uridine (phosphorylase route)
Step 1 of 1: uridine phosphorylase (EC 2.4.2.3); pyrimidine-nucleoside phosphorylase (EC 2.4.2.2). Genes: Sden_3074 (Q12JM4)
  uridine + phosphate = alpha-D-ribose 1-phosphate + uracil [RHEA:24388]
